GSMUA_Achr10G08670_001 targets
Musa acuminata, PlantRegMap

Method: promoter scan with the factor's binding motif, no further support

Genes with the motif in their promoter (775):
GSMUA_Achr10G00110_001, GSMUA_Achr10G00890_001, GSMUA_Achr10G02640_001, GSMUA_Achr10G02900_001, GSMUA_Achr10G03000_001, GSMUA_Achr10G03150_001, GSMUA_Achr10G03740_001, GSMUA_Achr10G03950_001, GSMUA_Achr10G04210_001, GSMUA_Achr10G05340_001, GSMUA_Achr10G05640_001, GSMUA_Achr10G06050_001, GSMUA_Achr10G06270_001, GSMUA_Achr10G07220_001, GSMUA_Achr10G07260_001, GSMUA_Achr10G07970_001, GSMUA_Achr10G08460_001, GSMUA_Achr10G08520_001, GSMUA_Achr10G08830_001, GSMUA_Achr10G09060_001, GSMUA_Achr10G09140_001, GSMUA_Achr10G09460_001, GSMUA_Achr10G09680_001, GSMUA_Achr10G10040_001, GSMUA_Achr10G10270_001,
GSMUA_Achr10G10450_001, GSMUA_Achr10G10810_001, GSMUA_Achr10G11110_001, GSMUA_Achr10G12940_001, GSMUA_Achr10G13250_001, GSMUA_Achr10G13600_001, GSMUA_Achr10G14960_001, GSMUA_Achr10G15222_001, GSMUA_Achr10G15260_001, GSMUA_Achr10G15720_001, GSMUA_Achr10G15920_001, GSMUA_Achr10G16000_001, GSMUA_Achr10G17350_001, GSMUA_Achr10G17490_001, GSMUA_Achr10G17670_001, GSMUA_Achr10G17860_001, GSMUA_Achr10G17970_001, GSMUA_Achr10G18130_001, GSMUA_Achr10G18270_001, GSMUA_Achr10G18630_001, GSMUA_Achr10G18690_001, GSMUA_Achr10G18800_001, GSMUA_Achr10G18980_001, GSMUA_Achr10G19070_001, GSMUA_Achr10G19280_001,
GSMUA_Achr10G19380_001, GSMUA_Achr10G19600_001, GSMUA_Achr10G21190_001, GSMUA_Achr10G21200_001, GSMUA_Achr10G22820_001, GSMUA_Achr10G22830_001, GSMUA_Achr10G23540_001, GSMUA_Achr10G23590_001, GSMUA_Achr10G24780_001, GSMUA_Achr10G24990_001, GSMUA_Achr10G25070_001, GSMUA_Achr10G25610_001, GSMUA_Achr10G25950_001, GSMUA_Achr10G26210_001, GSMUA_Achr10G26390_001, GSMUA_Achr10G26410_001, GSMUA_Achr10G26470_001, GSMUA_Achr10G26930_001, GSMUA_Achr10G27770_001, GSMUA_Achr10G28500_001, GSMUA_Achr10G28750_001, GSMUA_Achr10G29080_001, GSMUA_Achr10G31550_001, GSMUA_Achr11G01210_001, GSMUA_Achr11G01670_001,
GSMUA_Achr11G01770_001, GSMUA_Achr11G02470_001, GSMUA_Achr11G02700_001, GSMUA_Achr11G03210_001, GSMUA_Achr11G03450_001, GSMUA_Achr11G03590_001, GSMUA_Achr11G04080_001, GSMUA_Achr11G05510_001, GSMUA_Achr11G06330_001, GSMUA_Achr11G06940_001, GSMUA_Achr11G06950_001, GSMUA_Achr11G06960_001, GSMUA_Achr11G07010_001, GSMUA_Achr11G07020_001, GSMUA_Achr11G07320_001, GSMUA_Achr11G07400_001, GSMUA_Achr11G08010_001, GSMUA_Achr11G08140_001, GSMUA_Achr11G08400_001, GSMUA_Achr11G08740_001, GSMUA_Achr11G09480_001, GSMUA_Achr11G11410_001, GSMUA_Achr11G11420_001, GSMUA_Achr11G11570_001, GSMUA_Achr11G11650_001,
GSMUA_Achr11G12620_001, GSMUA_Achr11G12850_001, GSMUA_Achr11G14040_001, GSMUA_Achr11G14790_001, GSMUA_Achr11G15730_001, GSMUA_Achr11G15740_001, GSMUA_Achr11G16300_001, GSMUA_Achr11G17590_001, GSMUA_Achr11G17840_001, GSMUA_Achr11G18290_001, GSMUA_Achr11G19110_001, GSMUA_Achr11G19550_001, GSMUA_Achr11G20530_001, GSMUA_Achr11G20540_001, GSMUA_Achr11G20860_001, GSMUA_Achr11G21200_001, GSMUA_Achr11G22180_001, GSMUA_Achr11G23380_001, GSMUA_Achr11G23660_001, GSMUA_Achr11G24100_001, GSMUA_Achr11G24240_001, GSMUA_Achr11G24950_001, GSMUA_Achr11G25290_001, GSMUA_Achr11G25580_001, GSMUA_Achr1G00320_001,
GSMUA_Achr1G00890_001, GSMUA_Achr1G01030_001, GSMUA_Achr1G02060_001, GSMUA_Achr1G02660_001, GSMUA_Achr1G02870_001, GSMUA_Achr1G03410_001, GSMUA_Achr1G04020_001, GSMUA_Achr1G04250_001, GSMUA_Achr1G04260_001, GSMUA_Achr1G04270_001, GSMUA_Achr1G04470_001, GSMUA_Achr1G06110_001, GSMUA_Achr1G07230_001, GSMUA_Achr1G07240_001, GSMUA_Achr1G07580_001, GSMUA_Achr1G08190_001, GSMUA_Achr1G10100_001, GSMUA_Achr1G10150_001, GSMUA_Achr1G10350_001, GSMUA_Achr1G10680_001, GSMUA_Achr1G10890_001, GSMUA_Achr1G12430_001, GSMUA_Achr1G13540_001, GSMUA_Achr1G13630_001, GSMUA_Achr1G14100_001,
GSMUA_Achr1G14540_001, GSMUA_Achr1G15360_001, GSMUA_Achr1G17620_001, GSMUA_Achr1G17780_001, GSMUA_Achr1G17900_001, GSMUA_Achr1G18620_001, GSMUA_Achr1G18930_001, GSMUA_Achr1G18980_001, GSMUA_Achr1G19230_001, GSMUA_Achr1G19520_001, GSMUA_Achr1G20400_001, GSMUA_Achr1G20620_001, GSMUA_Achr1G20890_001, GSMUA_Achr1G21390_001, GSMUA_Achr1G21900_001, GSMUA_Achr1G22160_001, GSMUA_Achr1G22890_001, GSMUA_Achr1G23292_001, GSMUA_Achr1G23420_001, GSMUA_Achr1G23450_001, GSMUA_Achr1G23510_001, GSMUA_Achr1G23730_001, GSMUA_Achr1G23830_001, GSMUA_Achr1G24170_001, GSMUA_Achr1G24590_001,
GSMUA_Achr1G24760_001, GSMUA_Achr1G25200_001, GSMUA_Achr1G25560_001, GSMUA_Achr1G25890_001, GSMUA_Achr1G26540_001, GSMUA_Achr1G27460_001, GSMUA_Achr1G27890_001, GSMUA_Achr2G01110_001, GSMUA_Achr2G01360_001, GSMUA_Achr2G01790_001, GSMUA_Achr2G02030_001, GSMUA_Achr2G03220_001, GSMUA_Achr2G03630_001, GSMUA_Achr2G03660_001, GSMUA_Achr2G03760_001, GSMUA_Achr2G04010_001, GSMUA_Achr2G04030_001, GSMUA_Achr2G04110_001, GSMUA_Achr2G05050_001, GSMUA_Achr2G05093_001, GSMUA_Achr2G06040_001, GSMUA_Achr2G06070_001, GSMUA_Achr2G06100_001, GSMUA_Achr2G06110_001, GSMUA_Achr2G06200_001,
GSMUA_Achr2G06210_001, GSMUA_Achr2G06750_001, GSMUA_Achr2G06760_001, GSMUA_Achr2G08260_001, GSMUA_Achr2G08870_001, GSMUA_Achr2G08920_001, GSMUA_Achr2G09140_001, GSMUA_Achr2G09310_001, GSMUA_Achr2G10000_001, GSMUA_Achr2G10870_001, GSMUA_Achr2G11520_001, GSMUA_Achr2G11680_001, GSMUA_Achr2G11930_001, GSMUA_Achr2G12200_001, GSMUA_Achr2G12490_001, GSMUA_Achr2G13550_001, GSMUA_Achr2G13890_001, GSMUA_Achr2G14030_001, GSMUA_Achr2G14180_001, GSMUA_Achr2G14380_001, GSMUA_Achr2G14450_001, GSMUA_Achr2G15160_001, GSMUA_Achr2G15550_001, GSMUA_Achr2G15753_001, GSMUA_Achr2G16580_001,
GSMUA_Achr2G17090_001, GSMUA_Achr2G17920_001, GSMUA_Achr2G19080_001, GSMUA_Achr2G20430_001, GSMUA_Achr2G22000_001, GSMUA_Achr2G22040_001, GSMUA_Achr2G22310_001, GSMUA_Achr2G22840_001, GSMUA_Achr2G22930_001, GSMUA_Achr3G00700_001, GSMUA_Achr3G01100_001, GSMUA_Achr3G01130_001, GSMUA_Achr3G01660_001, GSMUA_Achr3G01760_001, GSMUA_Achr3G01850_001, GSMUA_Achr3G02280_001, GSMUA_Achr3G02470_001, GSMUA_Achr3G02780_001, GSMUA_Achr3G03010_001, GSMUA_Achr3G03480_001, GSMUA_Achr3G05040_001, GSMUA_Achr3G05520_001, GSMUA_Achr3G05730_001, GSMUA_Achr3G05850_001, GSMUA_Achr3G05890_001,
GSMUA_Achr3G06490_001, GSMUA_Achr3G07630_001, GSMUA_Achr3G07810_001, GSMUA_Achr3G08280_001, GSMUA_Achr3G08522_001, GSMUA_Achr3G08530_001, GSMUA_Achr3G09210_001, GSMUA_Achr3G10140_001, GSMUA_Achr3G10340_001, GSMUA_Achr3G10450_001, GSMUA_Achr3G11000_001, GSMUA_Achr3G11760_001, GSMUA_Achr3G12590_001, GSMUA_Achr3G13160_001, GSMUA_Achr3G13270_001, GSMUA_Achr3G13370_001, GSMUA_Achr3G14300_001, GSMUA_Achr3G15490_001, GSMUA_Achr3G15750_001, GSMUA_Achr3G16062_001, GSMUA_Achr3G17190_001, GSMUA_Achr3G17820_001, GSMUA_Achr3G18980_001, GSMUA_Achr3G18990_001, GSMUA_Achr3G19430_001,
GSMUA_Achr3G20550_001, GSMUA_Achr3G20560_001, GSMUA_Achr3G20820_001, GSMUA_Achr3G21090_001, GSMUA_Achr3G21680_001, GSMUA_Achr3G22350_001, GSMUA_Achr3G22570_001, GSMUA_Achr3G22710_001, GSMUA_Achr3G23370_001, GSMUA_Achr3G23810_001, GSMUA_Achr3G24260_001, GSMUA_Achr3G24370_001, GSMUA_Achr3G24610_001, GSMUA_Achr3G24630_001, GSMUA_Achr3G24780_001, GSMUA_Achr3G24960_001, GSMUA_Achr3G25350_001, GSMUA_Achr3G25430_001, GSMUA_Achr3G25580_001, GSMUA_Achr3G25640_001, GSMUA_Achr3G25770_001, GSMUA_Achr3G25970_001, GSMUA_Achr3G26310_001, GSMUA_Achr3G26670_001, GSMUA_Achr3G27260_001,
GSMUA_Achr3G28860_001, GSMUA_Achr3G30190_001, GSMUA_Achr3G30860_001, GSMUA_Achr3G30870_001, GSMUA_Achr3G31410_001, GSMUA_Achr3G31780_001, GSMUA_Achr3G31912_001, GSMUA_Achr3G31980_001, GSMUA_Achr3G32400_001, GSMUA_Achr3G32460_001, GSMUA_Achr4G01040_001, GSMUA_Achr4G02420_001, GSMUA_Achr4G02490_001, GSMUA_Achr4G02500_001, GSMUA_Achr4G04970_001, GSMUA_Achr4G05110_001, GSMUA_Achr4G06230_001, GSMUA_Achr4G06820_001, GSMUA_Achr4G07570_001, GSMUA_Achr4G08070_001, GSMUA_Achr4G08110_001, GSMUA_Achr4G08180_001, GSMUA_Achr4G08230_001, GSMUA_Achr4G09050_001, GSMUA_Achr4G10090_001,
GSMUA_Achr4G10370_001, GSMUA_Achr4G10420_001, GSMUA_Achr4G11410_001, GSMUA_Achr4G12280_001, GSMUA_Achr4G12450_001, GSMUA_Achr4G12810_001, GSMUA_Achr4G12880_001, GSMUA_Achr4G13760_001, GSMUA_Achr4G13780_001, GSMUA_Achr4G14170_001, GSMUA_Achr4G14300_001, GSMUA_Achr4G15230_001, GSMUA_Achr4G15950_001, GSMUA_Achr4G16100_001, GSMUA_Achr4G16240_001, GSMUA_Achr4G16610_001, GSMUA_Achr4G16690_001, GSMUA_Achr4G17000_001, GSMUA_Achr4G17130_001, GSMUA_Achr4G21200_001, GSMUA_Achr4G21590_001, GSMUA_Achr4G21990_001, GSMUA_Achr4G22250_001, GSMUA_Achr4G22510_001, GSMUA_Achr4G22730_001,
GSMUA_Achr4G23020_001, GSMUA_Achr4G23110_001, GSMUA_Achr4G23950_001, GSMUA_Achr4G24690_001, GSMUA_Achr4G26380_001, GSMUA_Achr4G26782_001, GSMUA_Achr4G27200_001, GSMUA_Achr4G28440_001, GSMUA_Achr4G28520_001, GSMUA_Achr4G28680_001, GSMUA_Achr4G28970_001, GSMUA_Achr4G29380_001, GSMUA_Achr4G30020_001, GSMUA_Achr4G30140_001, GSMUA_Achr4G30540_001, GSMUA_Achr4G30680_001, GSMUA_Achr4G31020_001, GSMUA_Achr4G31030_001, GSMUA_Achr4G31300_001, GSMUA_Achr4G31400_001, GSMUA_Achr4G31450_001, GSMUA_Achr4G31460_001, GSMUA_Achr4G32080_001, GSMUA_Achr4G32370_001, GSMUA_Achr4G33040_001,
GSMUA_Achr4G33100_001, GSMUA_Achr4G33430_001, GSMUA_Achr4G33640_001, GSMUA_Achr5G00930_001, GSMUA_Achr5G01760_001, GSMUA_Achr5G01930_001, GSMUA_Achr5G01940_001, GSMUA_Achr5G02120_001, GSMUA_Achr5G02300_001, GSMUA_Achr5G02460_001, GSMUA_Achr5G02750_001, GSMUA_Achr5G04730_001, GSMUA_Achr5G05360_001, GSMUA_Achr5G05610_001, GSMUA_Achr5G05660_001, GSMUA_Achr5G05960_001, GSMUA_Achr5G07422_001, GSMUA_Achr5G07430_001, GSMUA_Achr5G07680_001, GSMUA_Achr5G07780_001, GSMUA_Achr5G08600_001, GSMUA_Achr5G08730_001, GSMUA_Achr5G09210_001, GSMUA_Achr5G09220_001, GSMUA_Achr5G09330_001,
GSMUA_Achr5G09390_001, GSMUA_Achr5G09880_001, GSMUA_Achr5G10430_001, GSMUA_Achr5G11130_001, GSMUA_Achr5G11420_001, GSMUA_Achr5G11480_001, GSMUA_Achr5G11570_001, GSMUA_Achr5G11600_001, GSMUA_Achr5G12630_001, GSMUA_Achr5G12900_001, GSMUA_Achr5G13020_001, GSMUA_Achr5G13470_001, GSMUA_Achr5G13850_001, GSMUA_Achr5G13880_001, GSMUA_Achr5G13940_001, GSMUA_Achr5G13960_001, GSMUA_Achr5G14450_001, GSMUA_Achr5G14500_001, GSMUA_Achr5G15120_001, GSMUA_Achr5G17180_001, GSMUA_Achr5G17600_001, GSMUA_Achr5G17640_001, GSMUA_Achr5G18910_001, GSMUA_Achr5G19590_001, GSMUA_Achr5G19760_001,
GSMUA_Achr5G19890_001, GSMUA_Achr5G20930_001, GSMUA_Achr5G21010_001, GSMUA_Achr5G21300_001, GSMUA_Achr5G21960_001, GSMUA_Achr5G23060_001, GSMUA_Achr5G24640_001, GSMUA_Achr5G24770_001, GSMUA_Achr5G24790_001, GSMUA_Achr5G24820_001, GSMUA_Achr5G24850_001, GSMUA_Achr5G25440_001, GSMUA_Achr5G26300_001, GSMUA_Achr5G27170_001, GSMUA_Achr5G27390_001, GSMUA_Achr5G27400_001, GSMUA_Achr5G27860_001, GSMUA_Achr5G28040_001, GSMUA_Achr5G28830_001, GSMUA_Achr5G28840_001, GSMUA_Achr5G28980_001, GSMUA_Achr5G29120_001, GSMUA_Achr5G29310_001, GSMUA_Achr6G00350_001, GSMUA_Achr6G00490_001,
GSMUA_Achr6G01770_001, GSMUA_Achr6G02090_001, GSMUA_Achr6G02130_001, GSMUA_Achr6G02340_001, GSMUA_Achr6G02900_001, GSMUA_Achr6G02910_001, GSMUA_Achr6G03190_001, GSMUA_Achr6G03320_001, GSMUA_Achr6G03440_001, GSMUA_Achr6G03580_001, GSMUA_Achr6G03980_001, GSMUA_Achr6G04070_001, GSMUA_Achr6G04240_001, GSMUA_Achr6G04610_001, GSMUA_Achr6G04690_001, GSMUA_Achr6G05390_001, GSMUA_Achr6G05890_001, GSMUA_Achr6G06420_001, GSMUA_Achr6G06770_001, GSMUA_Achr6G07150_001, GSMUA_Achr6G07640_001, GSMUA_Achr6G08493_001, GSMUA_Achr6G08494_001, GSMUA_Achr6G08890_001, GSMUA_Achr6G09020_001,
GSMUA_Achr6G09280_001, GSMUA_Achr6G09780_001, GSMUA_Achr6G09890_001, GSMUA_Achr6G10040_001, GSMUA_Achr6G10160_001, GSMUA_Achr6G10190_001, GSMUA_Achr6G10710_001, GSMUA_Achr6G10720_001, GSMUA_Achr6G11750_001, GSMUA_Achr6G12340_001, GSMUA_Achr6G12600_001, GSMUA_Achr6G13190_001, GSMUA_Achr6G13450_001, GSMUA_Achr6G13510_001, GSMUA_Achr6G13520_001, GSMUA_Achr6G13880_001, GSMUA_Achr6G14270_001, GSMUA_Achr6G15090_001, GSMUA_Achr6G15210_001, GSMUA_Achr6G15280_001, GSMUA_Achr6G15290_001, GSMUA_Achr6G15910_001, GSMUA_Achr6G16680_001, GSMUA_Achr6G16690_001, GSMUA_Achr6G17770_001,
GSMUA_Achr6G18130_001, GSMUA_Achr6G18880_001, GSMUA_Achr6G18950_001, GSMUA_Achr6G21480_001, GSMUA_Achr6G22250_001, GSMUA_Achr6G22440_001, GSMUA_Achr6G23090_001, GSMUA_Achr6G23520_001, GSMUA_Achr6G24160_001, GSMUA_Achr6G25010_001, GSMUA_Achr6G25660_001, GSMUA_Achr6G26803_001, GSMUA_Achr6G27020_001, GSMUA_Achr6G27090_001, GSMUA_Achr6G27540_001, GSMUA_Achr6G27800_001, GSMUA_Achr6G28070_001, GSMUA_Achr6G28130_001, GSMUA_Achr6G28200_001, GSMUA_Achr6G28350_001, GSMUA_Achr6G28390_001, GSMUA_Achr6G28730_001, GSMUA_Achr6G28810_001, GSMUA_Achr6G28970_001, GSMUA_Achr6G31480_001,
GSMUA_Achr6G31600_001, GSMUA_Achr6G31990_001, GSMUA_Achr6G32420_001, GSMUA_Achr6G32880_001, GSMUA_Achr6G33420_001, GSMUA_Achr6G33440_001, GSMUA_Achr6G35460_001, GSMUA_Achr6G35950_001, GSMUA_Achr6G36330_001, GSMUA_Achr7G00180_001, GSMUA_Achr7G02480_001, GSMUA_Achr7G02750_001, GSMUA_Achr7G03300_001, GSMUA_Achr7G03350_001, GSMUA_Achr7G03610_001, GSMUA_Achr7G03670_001, GSMUA_Achr7G04330_001, GSMUA_Achr7G07510_001, GSMUA_Achr7G08340_001, GSMUA_Achr7G08350_001, GSMUA_Achr7G08440_001, GSMUA_Achr7G08450_001, GSMUA_Achr7G08710_001, GSMUA_Achr7G08810_001, GSMUA_Achr7G08960_001,
GSMUA_Achr7G09280_001, GSMUA_Achr7G10840_001, GSMUA_Achr7G10990_001, GSMUA_Achr7G11103_001, GSMUA_Achr7G11230_001, GSMUA_Achr7G11350_001, GSMUA_Achr7G11920_001, GSMUA_Achr7G12520_001, GSMUA_Achr7G12880_001, GSMUA_Achr7G13360_001, GSMUA_Achr7G13370_001, GSMUA_Achr7G13680_001, GSMUA_Achr7G13750_001, GSMUA_Achr7G14420_001, GSMUA_Achr7G14440_001, GSMUA_Achr7G14470_001, GSMUA_Achr7G14790_001, GSMUA_Achr7G15380_001, GSMUA_Achr7G15810_001, GSMUA_Achr7G18910_001, GSMUA_Achr7G18920_001, GSMUA_Achr7G19090_001, GSMUA_Achr7G20080_001, GSMUA_Achr7G20450_001, GSMUA_Achr7G20460_001,
GSMUA_Achr7G20640_001, GSMUA_Achr7G20720_001, GSMUA_Achr7G20770_001, GSMUA_Achr7G21022_001, GSMUA_Achr7G21030_001, GSMUA_Achr7G21070_001, GSMUA_Achr7G21530_001, GSMUA_Achr7G22240_001, GSMUA_Achr7G22300_001, GSMUA_Achr7G22560_001, GSMUA_Achr7G22960_001, GSMUA_Achr7G22970_001, GSMUA_Achr7G23030_001, GSMUA_Achr7G23130_001, GSMUA_Achr7G23880_001, GSMUA_Achr7G24660_001, GSMUA_Achr7G24960_001, GSMUA_Achr7G26430_001, GSMUA_Achr7G27650_001, GSMUA_Achr8G00610_001, GSMUA_Achr8G00920_001, GSMUA_Achr8G01040_001, GSMUA_Achr8G01060_001, GSMUA_Achr8G01300_001, GSMUA_Achr8G02190_001,
GSMUA_Achr8G03090_001, GSMUA_Achr8G03350_001, GSMUA_Achr8G03380_001, GSMUA_Achr8G04600_001, GSMUA_Achr8G04810_001, GSMUA_Achr8G04950_001, GSMUA_Achr8G05100_001, GSMUA_Achr8G05450_001, GSMUA_Achr8G06870_001, GSMUA_Achr8G06880_001, GSMUA_Achr8G06893_001, GSMUA_Achr8G07150_001, GSMUA_Achr8G07440_001, GSMUA_Achr8G07600_001, GSMUA_Achr8G07620_001, GSMUA_Achr8G07890_001, GSMUA_Achr8G08180_001, GSMUA_Achr8G08210_001, GSMUA_Achr8G08390_001, GSMUA_Achr8G08530_001, GSMUA_Achr8G09320_001, GSMUA_Achr8G10260_001, GSMUA_Achr8G10730_001, GSMUA_Achr8G10900_001, GSMUA_Achr8G11220_001,
GSMUA_Achr8G11690_001, GSMUA_Achr8G11730_001, GSMUA_Achr8G11780_001, GSMUA_Achr8G12320_001, GSMUA_Achr8G13240_001, GSMUA_Achr8G13690_001, GSMUA_Achr8G15360_001, GSMUA_Achr8G15870_001, GSMUA_Achr8G15880_001, GSMUA_Achr8G16050_001, GSMUA_Achr8G16980_001, GSMUA_Achr8G18380_001, GSMUA_Achr8G18580_001, GSMUA_Achr8G18890_001, GSMUA_Achr8G19550_001, GSMUA_Achr8G19620_001, GSMUA_Achr8G19690_001, GSMUA_Achr8G20050_001, GSMUA_Achr8G20060_001, GSMUA_Achr8G20350_001, GSMUA_Achr8G20930_001, GSMUA_Achr8G21090_001, GSMUA_Achr8G21130_001, GSMUA_Achr8G22090_001, GSMUA_Achr8G22100_001,
GSMUA_Achr8G22230_001, GSMUA_Achr8G22360_001, GSMUA_Achr8G22480_001, GSMUA_Achr8G23030_001, GSMUA_Achr8G23280_001, GSMUA_Achr8G23650_001, GSMUA_Achr8G24270_001, GSMUA_Achr8G24300_001, GSMUA_Achr8G25080_001, GSMUA_Achr8G25090_001, GSMUA_Achr8G25160_001, GSMUA_Achr8G26370_001, GSMUA_Achr8G26380_001, GSMUA_Achr8G26470_001, GSMUA_Achr8G26660_001, GSMUA_Achr8G27660_001, GSMUA_Achr8G27730_001, GSMUA_Achr8G30040_001, GSMUA_Achr8G30380_001, GSMUA_Achr8G30900_001, GSMUA_Achr8G32790_001, GSMUA_Achr8G33040_001, GSMUA_Achr8G33440_001, GSMUA_Achr8G33590_001, GSMUA_Achr8G34070_001,
GSMUA_Achr8G34080_001, GSMUA_Achr9G00250_001, GSMUA_Achr9G01430_001, GSMUA_Achr9G02720_001, GSMUA_Achr9G03420_001, GSMUA_Achr9G03520_001, GSMUA_Achr9G03950_001, GSMUA_Achr9G04430_001, GSMUA_Achr9G05670_001, GSMUA_Achr9G06010_001, GSMUA_Achr9G06110_001, GSMUA_Achr9G06140_001, GSMUA_Achr9G06190_001, GSMUA_Achr9G06740_001, GSMUA_Achr9G06750_001, GSMUA_Achr9G06910_001, GSMUA_Achr9G07170_001, GSMUA_Achr9G07200_001, GSMUA_Achr9G07590_001, GSMUA_Achr9G07610_001, GSMUA_Achr9G08490_001, GSMUA_Achr9G08630_001, GSMUA_Achr9G08640_001, GSMUA_Achr9G08650_001, GSMUA_Achr9G09830_001,
GSMUA_Achr9G10010_001, GSMUA_Achr9G10120_001, GSMUA_Achr9G10540_001, GSMUA_Achr9G10860_001, GSMUA_Achr9G11050_001, GSMUA_Achr9G11070_001, GSMUA_Achr9G13280_001, GSMUA_Achr9G14540_001, GSMUA_Achr9G14580_001, GSMUA_Achr9G14810_001, GSMUA_Achr9G15850_001, GSMUA_Achr9G16370_001, GSMUA_Achr9G16630_001, GSMUA_Achr9G18520_001, GSMUA_Achr9G19220_001, GSMUA_Achr9G19240_001, GSMUA_Achr9G19550_001, GSMUA_Achr9G19710_001, GSMUA_Achr9G20080_001, GSMUA_Achr9G20400_001, GSMUA_Achr9G20730_001, GSMUA_Achr9G22840_001, GSMUA_Achr9G22950_001, GSMUA_Achr9G23110_001, GSMUA_Achr9G23550_001,
GSMUA_Achr9G23830_001, GSMUA_Achr9G23910_001, GSMUA_Achr9G24280_001, GSMUA_Achr9G25020_001, GSMUA_Achr9G25400_001, GSMUA_Achr9G26190_001, GSMUA_Achr9G26770_001, GSMUA_Achr9G26980_001, GSMUA_Achr9G27290_001, GSMUA_Achr9G27470_001, GSMUA_Achr9G28240_001, GSMUA_Achr9G28360_001, GSMUA_Achr9G28600_001, GSMUA_Achr9G29670_001, GSMUA_Achr9G29690_001, GSMUA_Achr9G29980_001, GSMUA_Achr9G30670_001, GSMUA_AchrUn_randomG00970_001, GSMUA_AchrUn_randomG00990_001, GSMUA_AchrUn_randomG01600_001, GSMUA_AchrUn_randomG01860_001, GSMUA_AchrUn_randomG03500_001, GSMUA_AchrUn_randomG03760_001, GSMUA_AchrUn_randomG04030_001, GSMUA_AchrUn_randomG06450_001,
GSMUA_AchrUn_randomG06830_001, GSMUA_AchrUn_randomG07240_001, GSMUA_AchrUn_randomG07720_001, GSMUA_AchrUn_randomG08750_001, GSMUA_AchrUn_randomG09420_001, GSMUA_AchrUn_randomG11480_001, GSMUA_AchrUn_randomG12540_001, GSMUA_AchrUn_randomG13640_001, GSMUA_AchrUn_randomG15130_001, GSMUA_AchrUn_randomG16880_001, GSMUA_AchrUn_randomG17410_001, GSMUA_AchrUn_randomG18240_001, GSMUA_AchrUn_randomG18400_001, GSMUA_AchrUn_randomG18670_001, GSMUA_AchrUn_randomG19330_001, GSMUA_AchrUn_randomG19390_001, GSMUA_AchrUn_randomG20140_001, GSMUA_AchrUn_randomG24330_001, GSMUA_AchrUn_randomG24640_001, GSMUA_AchrUn_randomG25040_001, GSMUA_AchrUn_randomG25200_001, GSMUA_AchrUn_randomG26280_001, GSMUA_AchrUn_randomG27030_001, GSMUA_AchrUn_randomG28140_001, GSMUA_AchrUn_randomG28150_001
